Novobiocin biosynthesis - Roseinatronobacter sp. S2
KEGG pathway pbae00401
Organism: Roseinatronobacter sp. S2 (Prokaryotes > Bacteria > Alphaproteobacteria > Roseinatronobacter)
The steps and any description are KEGG's general ones. This genome's genes are matched to them by orthology.
Class: Metabolism > Biosynthesis of other secondary metabolites

## Reactions
L-Tyrosine <=> 3-(4-Hydroxyphenyl)pyruvate. L-Tyrosine + 2-Oxoglutarate <=> 3-(4-Hydroxyphenyl)pyruvate + L-Glutamate (R00734, EC 2.6.1.1, 2.6.1.57, 2.6.1.9). Catalysed by aspartate aminotransferase: P8S53_11045; histidinol-phosphate aminotransferase: hisC (P8S53_04845), P8S53_10855; aromatic-amino-acid transaminase: P8S53_03975.
Prephenate => 3-(4-Hydroxyphenyl)pyruvate. Prephenate + NAD+ <=> 3-(4-Hydroxyphenyl)pyruvate + CO2 + NADH + H+ (R01728, EC 1.3.1.12). Catalysed by cyclohexadieny/prephenate dehydrogenase: P8S53_04850.
